A KEGG organism pathway
Organism: Candidatus Steffania adelgidicola (Prokaryotes > Bacteria > other Gammaproteobacteria > Steffania)
Projected from a reference pathway through KEGG orthologs, so not all of it need apply to this organism.
Only part of this genome's gene assignments is listed here.

## Reactions
- 2-Oxo-3-hydroxy-4-phosphobutanoate <=> O-Phospho-4-hydroxy-L-threonine. O-Phospho-4-hydroxy-L-threonine + 2-Oxoglutarate <=> 2-Oxo-3-hydroxy-4-phosphobutanoate + L-Glutamate (R05085, EC 2.6.1.52). Catalysed by phosphoserine aminotransferase: serC (GFK82_00527).
- Pyridoxine phosphate => Pyridoxal phosphate. Pyridoxine phosphate + Oxygen <=> Hydrogen peroxide + Pyridoxal phosphate (R00278, EC 1.4.3.5). Catalysed by pyridoxamine 5'-phosphate oxidase: pdxH (GFK82_00131).
- O-Phospho-4-hydroxy-L-threonine => 4-Hydroxy-L-threonine. O-Phospho-4-hydroxy-L-threonine + H2O <=> 4-Hydroxy-L-threonine + Orthophosphate (R05086, EC 4.2.3.1). Catalysed by threonine synthase: thrC (GFK82_00784).
- Pyridoxine <=> Pyridoxal. Pyridoxine + Oxygen <=> Pyridoxal + Hydrogen peroxide (R01711, EC 1.4.3.5). Catalysed by pyridoxamine 5'-phosphate oxidase: pdxH.
- Pyridoxamine phosphate => Pyridoxal phosphate. Pyridoxamine phosphate + H2O + Oxygen <=> Pyridoxal phosphate + Ammonia + Hydrogen peroxide (R00277, EC 1.4.3.5). Catalysed by pyridoxamine 5'-phosphate oxidase: pdxH.
- Pyridoxamine <=> Pyridoxal. Pyridoxamine + H2O + Oxygen <=> Pyridoxal + Ammonia + Hydrogen peroxide (R01710, EC 1.4.3.5). Catalysed by pyridoxamine 5'-phosphate oxidase: pdxH.

The pathway described above: Vitamin B6 metabolism - Candidatus Steffania adelgidicola
KEGG pathway sade00750
Class: Metabolism > Metabolism of cofactors and vitamins
